Organism: Oropetium thomaeum
Source: MapMan bin assignment (PLAZA 5.0)

Genes assigned to this bin (1):
- Ot_Chr6_g20720

MapMan bin: Photosynthesis > photophosphorylation > photosystem II > LHC-II complex > component LHCb6
Identifier: 1.1.1.1.4
Parent bin: Photosynthesis > photophosphorylation > photosystem II > LHC-II complex
